A KEGG organism pathway
Organism: Streptomyces nojiriensis (Prokaryotes > Bacteria > Actinomycetota > Streptomyces)
Projected from a reference pathway through KEGG orthologs, so not all of it need apply to this organism.
Only part of this genome's gene assignments is listed here.

Reactions
  Daidzin => Daidzein. Daidzin + H2O <=> Daidzein + beta-D-Glucose (R13051, EC 3.2.1.21). Catalysed by beta-glucosidase: JYK04_01951, bglB (JYK04_03095), JYK04_05668; beta-glucosidase: JYK04_03413.
  Genistin => Genistein. Genistin + H2O <=> Genistein + beta-D-Glucose (R13052, EC 3.2.1.21). Catalysed by beta-glucosidase: JYK04_01951, bglB, JYK04_05668; beta-glucosidase: JYK04_03413.
  Isoquercitrin => Quercetin. Isoquercitrin + H2O <=> Quercetin + beta-D-Glucose (R13065, EC 3.2.1.21). Catalysed by beta-glucosidase: JYK04_01951, bglB, JYK04_05668; beta-glucosidase: JYK04_03413.
  Naringenin 7-O-beta-D-glucoside => Naringenin. Naringenin 7-O-beta-D-glucoside + H2O <=> Naringenin + beta-D-Glucose (R13081, EC 3.2.1.21). Catalysed by beta-glucosidase: JYK04_01951, bglB, JYK04_05668; beta-glucosidase: JYK04_03413.

Name of this pathway: Degradation of flavonoids - Streptomyces nojiriensis
KEGG pathway snf00946
Class: Metabolism > Biosynthesis of other secondary metabolites
